# Valine, leucine and isoleucine degradation - Devosia polycyclovorans
KEGG pathway dpv00280
Organism: Devosia polycyclovorans (Prokaryotes > Bacteria > Alphaproteobacteria > Devosia)
Derived from the reference map by orthology, which does not show that the pathway is active here.
Class: Metabolism > Amino acid metabolism

## Reactions
L-Leucine <=> 4-Methyl-2-oxopentanoate. L-Leucine + 2-Oxoglutarate <=> 4-Methyl-2-oxopentanoate + L-Glutamate (R01090, EC 2.6.1.42). Catalysed by branched-chain amino acid aminotransferase: ACE4RL_08110.
Enzyme N6-(dihydrolipoyl)lysine => Enzyme N6-(lipoyl)lysine. Enzyme N6-(dihydrolipoyl)lysine + NAD+ <=> Enzyme N6-(lipoyl)lysine + NADH + H+ (R07618, EC 1.8.1.4). Catalysed by dihydrolipoyl dehydrogenase: lpdA (ACE4RL_07440), lpdA (ACE4RL_12115).
(S)-Methylmalonyl-CoA <=> (R)-Methylmalonyl-CoA. (R)-Methylmalonyl-CoA <=> (S)-Methylmalonyl-CoA (R02765, EC 5.1.99.1). Catalysed by methylmalonyl-CoA/ethylmalonyl-CoA epimerase: ACE4RL_06475.
2-Methylbut-2-enoyl-CoA => (2S,3S)-3-Hydroxy-2-methylbutanoyl-CoA. (2S,3S)-3-Hydroxy-2-methylbutanoyl-CoA <=> 2-Methylbut-2-enoyl-CoA + H2O (R04204, EC 4.2.1.17). Catalysed by 3-hydroxyacyl-CoA dehydrogenase / enoyl-CoA hydratase / 3-hydroxybutyryl-CoA epimerase: ACE4RL_05205.
(2S,3S)-3-Hydroxy-2-methylbutanoyl-CoA <=> 2-Methylacetoacetyl-CoA. (2S,3S)-3-Hydroxy-2-methylbutanoyl-CoA + NAD+ <=> 2-Methylacetoacetyl-CoA + NADH + H+ (R04203, EC 1.1.1.35). Catalysed by 3-hydroxyacyl-CoA dehydrogenase / enoyl-CoA hydratase / 3-hydroxybutyryl-CoA epimerase: ACE4RL_05205.
Acetyl-CoA <=> Acetoacetyl-CoA. 2 Acetyl-CoA <=> CoA + Acetoacetyl-CoA (R00238, EC 2.3.1.9). Catalysed by acetyl-CoA C-acetyltransferase: ACE4RL_00515, ACE4RL_05210, ACE4RL_14075.
2-Methylprop-2-enoyl-CoA => (S)-3-Hydroxyisobutyryl-CoA. 2-Methylprop-2-enoyl-CoA + H2O <=> (S)-3-Hydroxyisobutyryl-CoA (R04224, EC 4.2.1.17). Catalysed by 3-hydroxyacyl-CoA dehydrogenase / enoyl-CoA hydratase / 3-hydroxybutyryl-CoA epimerase: ACE4RL_05205.
(S)-Methylmalonate semialdehyde => Methylmalonate. (S)-Methylmalonate semialdehyde + NAD+ + H2O <=> Methylmalonate + NADH + H+ (R03869, EC 1.2.1.3). Catalysed by aldehyde dehydrogenase (NAD+): ACE4RL_17725.
3-Methylcrotonyl-CoA <=> 3-Hydroxyisovaleryl-CoA. 3-Hydroxyisovaleryl-CoA <=> 3-Methylcrotonyl-CoA + H2O (R04137, EC 4.2.1.17). Catalysed by 3-hydroxyacyl-CoA dehydrogenase / enoyl-CoA hydratase / 3-hydroxybutyryl-CoA epimerase: ACE4RL_05205.
Acetoacetate <=> Acetoacetyl-CoA. Succinyl-CoA + Acetoacetate <=> Succinate + Acetoacetyl-CoA (R00410, EC 2.8.3.5). Catalysed by 3-oxoacid CoA-transferase subunit A: ACE4RL_14065; 3-oxoacid CoA-transferase subunit B: ACE4RL_14070.
L-Valine <=> 3-Methyl-2-oxobutanoic acid. L-Valine + 2-Oxoglutarate <=> 3-Methyl-2-oxobutanoic acid + L-Glutamate (R01214, EC 2.6.1.42). Catalysed by branched-chain amino acid aminotransferase: ACE4RL_08110.
2-Methyl-3-oxopropanoate => Propanoyl-CoA. 2-Methyl-3-oxopropanoate + CoA + NAD+ <=> Propanoyl-CoA + CO2 + NADH + H+ (R00922, EC 1.2.1.27). Catalysed by malonate-semialdehyde dehydrogenase (acetylating) / methylmalonate-semialdehyde dehydrogenase: ACE4RL_00130, ACE4RL_01195.
L-Isoleucine <=> (S)-3-Methyl-2-oxopentanoic acid. L-Isoleucine + 2-Oxoglutarate <=> (S)-3-Methyl-2-oxopentanoic acid + L-Glutamate (R02199, EC 2.6.1.42). Catalysed by branched-chain amino acid aminotransferase: ACE4RL_08110.
L-3-Aminoisobutanoate <=> (S)-Methylmalonate semialdehyde. L-Alanine + (S)-Methylmalonate semialdehyde <=> Pyruvate + L-3-Aminoisobutanoate (R04187, EC 2.6.1.18). Catalysed by beta-alanine--pyruvate transaminase: ACE4RL_01200.
